Organism: Manihot esculenta
Source: MapMan bin assignment (MapMan store resource 540)

EC_1 oxidoreductases (529):
LOC110599839, LOC110599894, LOC110600065, LOC110600090, LOC110600115, LOC110600151, LOC110600164, LOC110600219, LOC110600233, LOC110600300, LOC110600310, LOC110600354, LOC110600559, LOC110600612, LOC110600660, LOC110600809, LOC110600837, LOC110600840, LOC110600871, LOC110600933, LOC110601048, LOC110601062, LOC110601113, LOC110601138, LOC110601148,
LOC110601467, LOC110601497, LOC110601518, LOC110601682, LOC110601723, LOC110601724, LOC110601725, LOC110601750, LOC110602180, LOC110602518, LOC110602572, LOC110602670, LOC110602716, LOC110602748, LOC110602752, LOC110602755, LOC110602849, LOC110602890, LOC110603017, LOC110603039, LOC110603058, LOC110603084, LOC110603166, LOC110603385, LOC110603431,
LOC110603475, LOC110603500, LOC110603560, LOC110603685, LOC110603739, LOC110603769, LOC110603967, LOC110604213, LOC110604393, LOC110604399, LOC110604403, LOC110604432, LOC110604469, LOC110604476, LOC110604606, LOC110604652, LOC110604653, LOC110604654, LOC110604655, LOC110604656, LOC110604687, LOC110604710, LOC110604713, LOC110604750, LOC110604767,
LOC110604780, LOC110604795, LOC110604932, LOC110604940, LOC110604955, LOC110604956, LOC110604979, LOC110605043, LOC110605083, LOC110605095, LOC110605290, LOC110605344, LOC110605447, LOC110605459, LOC110605475, LOC110605509, LOC110605571, LOC110605585, LOC110605628, LOC110605702, LOC110605837, LOC110605866, LOC110606016, LOC110606073, LOC110606075,
LOC110606122, LOC110606193, LOC110606357, LOC110606380, LOC110606406, LOC110606410, LOC110606563, LOC110606712, LOC110606729, LOC110606769, LOC110606773, LOC110606798, LOC110606822, LOC110606971, LOC110606987, LOC110607099, LOC110607107, LOC110607120, LOC110607132, LOC110607238, LOC110607404, LOC110607571, LOC110608454, LOC110608488, LOC110608489,
LOC110608520, LOC110608592, LOC110608638, LOC110608661, LOC110608672, LOC110608674, LOC110608685, LOC110608725, LOC110608744, LOC110608771, LOC110608774, LOC110608838, LOC110608884, LOC110609490, LOC110609550, LOC110609596, LOC110609638, LOC110609766, LOC110609798, LOC110609920, LOC110609958, LOC110610304, LOC110610309, LOC110610332, LOC110610683,
LOC110610760, LOC110610795, LOC110610871, LOC110611086, LOC110611115, LOC110611116, LOC110611259, LOC110611378, LOC110611491, LOC110611540, LOC110611912, LOC110611915, LOC110612310, LOC110612373, LOC110612375, LOC110612449, LOC110612521, LOC110612522, LOC110612523, LOC110612525, LOC110612846, LOC110612876, LOC110613064, LOC110613095, LOC110613261,
LOC110613335, LOC110613350, LOC110613375, LOC110613660, LOC110613699, LOC110613787, LOC110613913, LOC110613973, LOC110613975, LOC110614061, LOC110614182, LOC110614193, LOC110614200, LOC110614275, LOC110614317, LOC110614346, LOC110614347, LOC110614386, LOC110614416, LOC110614417, LOC110614519, LOC110614526, LOC110614527, LOC110614544, LOC110614545,
LOC110614585, LOC110614589, LOC110614595, LOC110614648, LOC110614679, LOC110614680, LOC110614707, LOC110614717, LOC110614766, LOC110614821, LOC110614889, LOC110614908, LOC110614973, LOC110614976, LOC110614989, LOC110614999, LOC110615061, LOC110615065, LOC110615080, LOC110615096, LOC110615114, LOC110615115, LOC110615124, LOC110615131, LOC110615153,
LOC110615156, LOC110615178, LOC110615189, LOC110615266, LOC110615283, LOC110615358, LOC110615400, LOC110615421, LOC110615590, LOC110615792, LOC110615854, LOC110615953, LOC110615965, LOC110615966, LOC110616120, LOC110616141, LOC110616221, LOC110616234, LOC110616244, LOC110616295, LOC110616303, LOC110616492, LOC110616523, LOC110616607, LOC110616620,
LOC110616633, LOC110616640, LOC110616738, LOC110616752, LOC110616759, LOC110616784, LOC110616799, LOC110616847, LOC110616896, LOC110616898, LOC110616981, LOC110616996, LOC110617025, LOC110617055, LOC110617069, LOC110617081, LOC110617129, LOC110617138, LOC110617165, LOC110617190, LOC110617266, LOC110617267, LOC110617314, LOC110617396, LOC110617532,
LOC110617713, LOC110617867, LOC110617884, LOC110618097, LOC110618554, LOC110618765, LOC110618770, LOC110619201, LOC110619240, LOC110619462, LOC110619518, LOC110619549, LOC110619551, LOC110619650, LOC110619729, LOC110619734, LOC110619821, LOC110619937, LOC110620038, LOC110620215, LOC110620229, LOC110620272, LOC110620274, LOC110620315, LOC110620322,
LOC110620324, LOC110620362, LOC110620363, LOC110620366, LOC110620467, LOC110620487, LOC110620605, LOC110620643, LOC110620694, LOC110620755, LOC110620794, LOC110620844, LOC110620937, LOC110621276, LOC110621284, LOC110621354, LOC110621383, LOC110621405, LOC110621545, LOC110621630, LOC110621707, LOC110621711, LOC110621733, LOC110621819, LOC110621823,
LOC110622075, LOC110623335, LOC110623462, LOC110623649, LOC110623720, LOC110623814, LOC110623920, LOC110624497, LOC110624519, LOC110624521, LOC110624586, LOC110624677, LOC110624805, LOC110624841, LOC110624998, LOC110625163, LOC110625193, LOC110625324, LOC110625344, LOC110625494, LOC110625496, LOC110625860, LOC110625890, LOC110625955, LOC110626053,
LOC110626195, LOC110626196, LOC110626276, LOC110626410, LOC110626737, LOC110626807, LOC110626893, LOC110627015, LOC110627020, LOC110627136, LOC110627137, LOC110627161, LOC110627333, LOC110627403, LOC110627439, LOC110627654, LOC110627677, LOC110627691, LOC110627737, LOC110627742, LOC110627745, LOC110627773, LOC110627795, LOC110627818, LOC110627830,
LOC110627922, LOC110627994, LOC110628019, LOC110628021, LOC110628091, LOC110628180, LOC110628181, LOC110628221, LOC110628366, LOC110628593, LOC110628594, LOC110628595, LOC110628638, LOC110628687, LOC110628704, LOC110628705, LOC110628848, LOC110628849, LOC110628850, LOC110628926, LOC110629034, LOC110629096, LOC110629129, LOC110629136, LOC110629218,
LOC110629271, LOC110629283, LOC110629407, LOC110629421, LOC110629448, LOC110629454, LOC110629477, LOC110629531, LOC110629638, LOC110629658, LOC110629682, LOC110629733, LOC110629787, LOC110629832, LOC110629837, LOC110629839, LOC110629916, LOC110630004, LOC110630080, LOC110630237, LOC110630242, LOC110630354, LOC110630431, LOC110630518, LOC110630519,
LOC110630568, LOC110630816, LOC110630822, LOC110630855, LOC110630901, LOC110630912, LOC110630957, LOC110630978, LOC110631022, LOC110631057, LOC110631071, LOC110631178, LOC110631181, LOC110631186, LOC110631232, LOC110631281, LOC110631302, LOC110631377, LOC122721197, LOC122721342, LOC122721345, LOC122721927, LOC122723121, LOC122723739, LOC122725088,
manes.01g010500, manes.01g010600, manes.01g055800, manes.01g177000, manes.01g274100, manes.02g000200, manes.02g026800, manes.03g000200, manes.03g095000, manes.03g138900, manes.03g139100, manes.03g139400, manes.03g166000, manes.03g166100, manes.03g166200, manes.03g166600, manes.04g032100, manes.04g037200, manes.04g037700, manes.04g056500, manes.04g069400, manes.05g115100, manes.05g139500, manes.05g150200, manes.05g150500,
manes.05g162200, manes.05g162300, manes.05g168000, manes.05g178600, manes.05g179400, manes.05g179500, manes.06g015600, manes.07g003500, manes.07g135500, manes.08g019500, manes.08g133600, manes.08g155000, manes.08g163600, manes.09g057100, manes.09g075500, manes.09g079400, manes.09g095400, manes.09g188300, manes.10g069000, manes.10g148900, manes.12g020600, manes.13g021200, manes.13g023900, manes.13g116600, manes.13g116800,
manes.13g131200, manes.14g028500, manes.14g058100, manes.14g058900, manes.14g111000, manes.15g039000, manes.15g062300, manes.16g000400, manes.17g008900, manes.17g044600, manes.17g072600, manes.17g111800, manes.18g016200, manes.18g019900, manes.18g025900, manes.18g026000, manes.18g026100, manes.18g079000, manes.18g120500, manes.18g120600, manes.s010600, manes.s053200, manes.s053300, manes.s058500, manes.s096400,
manes.s105500, manes.s106500, manes.s109000, manes.s113300

EC_2 transferases (650):
LOC110599614, LOC110599623, LOC110599637, LOC110599756, LOC110599758, LOC110599791, LOC110600234, LOC110600381, LOC110600393, LOC110600700, LOC110600789, LOC110600893, LOC110600910, LOC110600957, LOC110601106, LOC110601146, LOC110601291, LOC110601365, LOC110601410, LOC110601425, LOC110601483, LOC110601484, LOC110601490, LOC110602042, LOC110602157,
LOC110602203, LOC110602257, LOC110602420, LOC110602852, LOC110603131, LOC110603286, LOC110603291, LOC110603389, LOC110603402, LOC110603405, LOC110603486, LOC110603499, LOC110603519, LOC110603697, LOC110603765, LOC110603866, LOC110603873, LOC110603950, LOC110604047, LOC110604274, LOC110604392, LOC110604398, LOC110604408, LOC110604411, LOC110604549,
LOC110604599, LOC110604605, LOC110604657, LOC110604759, LOC110604802, LOC110604807, LOC110604847, LOC110604925, LOC110605007, LOC110605028, LOC110605040, LOC110605119, LOC110605181, LOC110605186, LOC110605294, LOC110605833, LOC110605917, LOC110605933, LOC110605948, LOC110605999, LOC110606176, LOC110606203, LOC110606216, LOC110606217, LOC110606229,
LOC110606338, LOC110606749, LOC110606832, LOC110606847, LOC110607076, LOC110607126, LOC110607167, LOC110607202, LOC110607286, LOC110607318, LOC110607375, LOC110608416, LOC110608500, LOC110608634, LOC110608743, LOC110608784, LOC110609241, LOC110609692, LOC110609763, LOC110609772, LOC110609830, LOC110609856, LOC110609869, LOC110610071, LOC110610099,
LOC110610102, LOC110610118, LOC110610265, LOC110610572, LOC110610592, LOC110610715, LOC110610863, LOC110610903, LOC110610919, LOC110610964, LOC110610980, LOC110611082, LOC110611275, LOC110611430, LOC110611471, LOC110611508, LOC110611600, LOC110611642, LOC110611790, LOC110612116, LOC110612150, LOC110612246, LOC110612417, LOC110612634, LOC110612683,
LOC110612729, LOC110612733, LOC110612740, LOC110612875, LOC110612909, LOC110612962, LOC110613067, LOC110613101, LOC110613106, LOC110613112, LOC110613114, LOC110613115, LOC110613162, LOC110613185, LOC110613270, LOC110613429, LOC110613430, LOC110613597, LOC110613598, LOC110613600, LOC110613623, LOC110613624, LOC110613686, LOC110613924, LOC110614012,
LOC110614030, LOC110614139, LOC110614208, LOC110614295, LOC110614383, LOC110614418, LOC110614494, LOC110614609, LOC110614697, LOC110614716, LOC110614739, LOC110614850, LOC110614916, LOC110615015, LOC110615034, LOC110615049, LOC110615108, LOC110615160, LOC110615249, LOC110615325, LOC110615666, LOC110615715, LOC110615776, LOC110615780, LOC110616111,
LOC110616112, LOC110616168, LOC110616200, LOC110616211, LOC110616274, LOC110616301, LOC110616501, LOC110616513, LOC110616515, LOC110616540, LOC110616780, LOC110616804, LOC110616805, LOC110616853, LOC110617116, LOC110617117, LOC110617162, LOC110617200, LOC110617217, LOC110617244, LOC110617247, LOC110617295, LOC110617350, LOC110617351, LOC110617781,
LOC110617792, LOC110617938, LOC110617939, LOC110618130, LOC110618151, LOC110618177, LOC110618181, LOC110618288, LOC110618337, LOC110618392, LOC110618454, LOC110618455, LOC110618551, LOC110618572, LOC110618581, LOC110618636, LOC110618653, LOC110618657, LOC110618727, LOC110618780, LOC110618803, LOC110618805, LOC110618814, LOC110618826, LOC110618843,
LOC110618896, LOC110618918, LOC110618993, LOC110619098, LOC110619106, LOC110619107, LOC110619129, LOC110619150, LOC110619178, LOC110619194, LOC110619446, LOC110619480, LOC110619500, LOC110619501, LOC110619502, LOC110619634, LOC110619643, LOC110619644, LOC110619646, LOC110619693, LOC110619707, LOC110619731, LOC110619749, LOC110619783, LOC110619811,
LOC110619812, LOC110619817, LOC110619975, LOC110620112, LOC110620127, LOC110620165, LOC110620259, LOC110620296, LOC110620360, LOC110620427, LOC110620573, LOC110620598, LOC110620607, LOC110620617, LOC110620804, LOC110620959, LOC110621056, LOC110621086, LOC110621309, LOC110621320, LOC110621376, LOC110621465, LOC110621522, LOC110621614, LOC110621616,
LOC110621713, LOC110621776, LOC110621898, LOC110622003, LOC110622134, LOC110622159, LOC110622183, LOC110622378, LOC110622394, LOC110622421, LOC110622526, LOC110622544, LOC110622546, LOC110622772, LOC110622897, LOC110622960, LOC110622982, LOC110623001, LOC110623094, LOC110623116, LOC110623156, LOC110623275, LOC110623332, LOC110623341, LOC110623617,
LOC110623868, LOC110623966, LOC110623988, LOC110623998, LOC110624027, LOC110624028, LOC110624030, LOC110624045, LOC110624060, LOC110624180, LOC110624182, LOC110624216, LOC110624259, LOC110624291, LOC110624488, LOC110624496, LOC110624522, LOC110624529, LOC110624546, LOC110624627, LOC110624628, LOC110624664, LOC110624704, LOC110625021, LOC110625080,
LOC110625183, LOC110625190, LOC110625248, LOC110625251, LOC110625256, LOC110625279, LOC110625354, LOC110625457, LOC110625459, LOC110625470, LOC110625507, LOC110625558, LOC110625667, LOC110625782, LOC110625872, LOC110625876, LOC110625886, LOC110625888, LOC110625910, LOC110625911, LOC110625918, LOC110625934, LOC110626009, LOC110626023, LOC110626036,
LOC110626140, LOC110626160, LOC110626209, LOC110626211, LOC110626213, LOC110626232, LOC110626240, LOC110626251, LOC110626283, LOC110626327, LOC110626359, LOC110626606, LOC110626696, LOC110626699, LOC110626705, LOC110626794, LOC110626796, LOC110626852, LOC110626864, LOC110626865, LOC110626912, LOC110627091, LOC110627100, LOC110627105, LOC110627108,
LOC110627132, LOC110627168, LOC110627185, LOC110627190, LOC110627275, LOC110627288, LOC110627301, LOC110627778, LOC110627793, LOC110627858, LOC110627866, LOC110627924, LOC110628024, LOC110628025, LOC110628143, LOC110628312, LOC110628474, LOC110628633, LOC110628868, LOC110628985, LOC110629284, LOC110629343, LOC110629358, LOC110629369, LOC110629370,
LOC110629411, LOC110629498, LOC110629559, LOC110629618, LOC110629624, LOC110629655, LOC110629670, LOC110629732, LOC110629740, LOC110629742, LOC110629743, LOC110629747, LOC110629759, LOC110630107, LOC110630114, LOC110630184, LOC110630192, LOC110630223, LOC110630233, LOC110630255, LOC110630357, LOC110630398, LOC110630444, LOC110630462, LOC110630589,
LOC110630710, LOC110630714, LOC110630723, LOC110630940, LOC110630961, LOC110630964, LOC110631062, LOC110631112, LOC110631116, LOC110631132, LOC110631163, LOC110631188, LOC110631236, LOC110631259, LOC110631294, LOC110631314, LOC110631315, LOC122721259, LOC122721352, LOC122721528, LOC122721619, LOC122722116, LOC122722524, LOC122723267, LOC122723490,
LOC122723776, LOC122724796, LOC122724838, LOC122725034, manes.01g019000, manes.01g044900, manes.01g085500, manes.01g096600, manes.01g096700, manes.01g096800, manes.01g141800, manes.01g184400, manes.01g188400, manes.01g273800, manes.02g004300, manes.02g044600, manes.02g083100, manes.02g155700, manes.02g177300, manes.02g177400, manes.02g210400, manes.03g108900, manes.03g118700, manes.03g120300, manes.03g179900,
manes.04g011200, manes.04g044800, manes.04g045000, manes.04g045500, manes.04g045700, manes.04g046800, manes.04g046900, manes.04g072200, manes.04g073600, manes.04g126000, manes.04g126100, manes.04g126400, manes.04g126800, manes.04g127200, manes.04g127300, manes.04g127500, manes.04g127600, manes.04g127700, manes.04g128000, manes.04g128100, manes.04g128200, manes.04g128300, manes.05g097800, manes.05g121100, manes.05g134300,
manes.05g166300, manes.06g003900, manes.06g009100, manes.06g027500, manes.06g033900, manes.06g053500, manes.06g168400, manes.06g168500, manes.07g032900, manes.07g053500, manes.07g066000, manes.07g066100, manes.07g070500, manes.07g071900, manes.07g078300, manes.07g078400, manes.07g083400, manes.08g068600, manes.08g092500, manes.08g158700, manes.09g018900, manes.09g041700, manes.09g081500, manes.09g081600, manes.09g131100,
manes.09g187400, manes.10g020400, manes.10g060900, manes.10g083000, manes.10g085300, manes.10g096500, manes.10g096600, manes.10g097100, manes.10g111900, manes.10g112600, manes.10g113700, manes.10g114900, manes.10g128800, manes.10g133600, manes.11g029800, manes.11g031100, manes.11g039100, manes.11g039400, manes.11g039900, manes.11g040300, manes.11g040800, manes.11g041400, manes.11g041500, manes.11g041700, manes.11g042100,
manes.11g042300, manes.11g043200, manes.11g043300, manes.11g043700, manes.11g043800, manes.11g045300, manes.11g104400, manes.11g117900, manes.11g118000, manes.11g119200, manes.11g121100, manes.12g017000, manes.12g036300, manes.12g036400, manes.12g036800, manes.12g036900, manes.12g037000, manes.12g037400, manes.12g054800, manes.12g055000, manes.12g055100, manes.12g110200, manes.12g125200, manes.12g130100, manes.12g154900,
manes.12g155000, manes.13g094700, manes.13g095000, manes.13g101300, manes.14g040500, manes.14g054800, manes.14g106200, manes.14g164900, manes.15g058000, manes.15g087100, manes.16g014400, manes.16g015100, manes.16g017600, manes.16g018100, manes.16g018400, manes.16g107400, manes.16g109100, manes.16g135000, manes.17g000200, manes.17g060200, manes.17g060300, manes.17g085200, manes.18g019600, manes.18g083700, manes.18g083800,
manes.18g083900, manes.18g084000, manes.18g103300, manes.18g105600, manes.18g105700, manes.18g113700, manes.18g113800, manes.18g113900, manes.18g114100, manes.18g114200, manes.18g114300, manes.18g125300, manes.18g127500, manes.18g144900, manes.s009000, manes.s017900, manes.s024100, manes.s024300, manes.s024400, manes.s024500, manes.s024600, manes.s025000, manes.s036400, manes.s040400, manes.s040500,
manes.s047500, manes.s048200, manes.s049100, manes.s049200, manes.s049300, manes.s050900, manes.s053100, manes.s055900, manes.s061400, manes.s070500, manes.s074200, manes.s075200, manes.s078300, manes.s078400, manes.s079700, manes.s086700, manes.s093900, manes.s095800, manes.s099800, manes.s099900, manes.s103300, manes.s103500, manes.s111200, manes.s112100, manes.s113400

EC_3 hydrolases (332):
LOC110599703, LOC110599771, LOC110599772, LOC110599978, LOC110600210, LOC110600255, LOC110600561, LOC110600589, LOC110600720, LOC110601324, LOC110601379, LOC110601466, LOC110601489, LOC110601493, LOC110601789, LOC110602291, LOC110602494, LOC110602750, LOC110602873, LOC110603022, LOC110603263, LOC110603514, LOC110603546, LOC110603680, LOC110603880,
LOC110604025, LOC110604429, LOC110604855, LOC110604904, LOC110605091, LOC110605531, LOC110605622, LOC110605994, LOC110606403, LOC110606680, LOC110606838, LOC110607029, LOC110608650, LOC110608766, LOC110609014, LOC110609136, LOC110609378, LOC110610007, LOC110610348, LOC110610407, LOC110610477, LOC110610478, LOC110610489, LOC110610596, LOC110610652,
LOC110610957, LOC110610961, LOC110610990, LOC110611053, LOC110611172, LOC110611758, LOC110611770, LOC110611892, LOC110612029, LOC110612236, LOC110612554, LOC110612626, LOC110612893, LOC110612992, LOC110613057, LOC110613710, LOC110613895, LOC110614191, LOC110614253, LOC110614502, LOC110614534, LOC110614576, LOC110614816, LOC110615162, LOC110615372,
LOC110615373, LOC110615380, LOC110615830, LOC110615839, LOC110615840, LOC110615930, LOC110616158, LOC110616197, LOC110616253, LOC110616343, LOC110616346, LOC110616465, LOC110616566, LOC110616781, LOC110617044, LOC110617273, LOC110617322, LOC110617356, LOC110617491, LOC110617531, LOC110617586, LOC110617701, LOC110617721, LOC110618420, LOC110618421,
LOC110618460, LOC110618505, LOC110618519, LOC110618520, LOC110618548, LOC110618724, LOC110618773, LOC110618791, LOC110618866, LOC110618868, LOC110619152, LOC110619153, LOC110619154, LOC110619165, LOC110619718, LOC110619752, LOC110619762, LOC110619792, LOC110620033, LOC110620265, LOC110620297, LOC110620538, LOC110620745, LOC110621087, LOC110621189,
LOC110621204, LOC110621239, LOC110621657, LOC110622477, LOC110622592, LOC110622659, LOC110623195, LOC110623246, LOC110623259, LOC110623288, LOC110623474, LOC110623614, LOC110623793, LOC110624149, LOC110624426, LOC110624514, LOC110624528, LOC110624599, LOC110624646, LOC110624849, LOC110624886, LOC110624903, LOC110625135, LOC110625146, LOC110625210,
LOC110625211, LOC110625212, LOC110625267, LOC110625268, LOC110625269, LOC110625270, LOC110625271, LOC110625272, LOC110625492, LOC110625530, LOC110625980, LOC110626007, LOC110626030, LOC110626424, LOC110626528, LOC110626576, LOC110627081, LOC110627138, LOC110627266, LOC110627304, LOC110627510, LOC110627658, LOC110627693, LOC110627799, LOC110627811,
LOC110627918, LOC110628056, LOC110628058, LOC110628059, LOC110628585, LOC110628891, LOC110629069, LOC110629299, LOC110629698, LOC110629701, LOC110629774, LOC110629943, LOC110630006, LOC110630199, LOC110630402, LOC110630481, LOC110630512, LOC110630728, LOC110630806, LOC110630969, LOC110631051, LOC110631113, LOC110631188, LOC110631211, LOC110631228,
LOC110631264, LOC110631326, LOC110631358, LOC122721277, manes.01g088100, manes.02g200500, manes.02g209500, manes.02g209600, manes.02g222300, manes.03g068000, manes.04g114600, manes.04g114700, manes.06g018500, manes.06g054400, manes.06g060200, manes.06g148600, manes.07g001900, manes.07g002000, manes.07g002100, manes.07g027800, manes.07g027900, manes.07g074900, manes.07g078600, manes.07g078700, manes.07g078800,
manes.07g078900, manes.07g079000, manes.07g079100, manes.07g079200, manes.07g079300, manes.07g079400, manes.07g079500, manes.07g079600, manes.07g079800, manes.07g080000, manes.07g080100, manes.07g080200, manes.07g080300, manes.09g057900, manes.09g069800, manes.09g077500, manes.09g077600, manes.09g077700, manes.09g087500, manes.09g087600, manes.09g087800, manes.09g087900, manes.09g089200, manes.09g089300, manes.09g089400,
manes.09g091900, manes.09g093400, manes.09g093500, manes.09g093700, manes.09g126300, manes.09g126400, manes.10g103800, manes.10g123500, manes.10g149600, manes.10g149700, manes.10g150000, manes.11g054500, manes.11g054600, manes.11g054700, manes.12g004800, manes.12g016500, manes.13g051800, manes.13g077100, manes.13g097200, manes.13g139400, manes.14g004900, manes.14g022600, manes.14g093300, manes.14g155100, manes.15g010300,
manes.15g035400, manes.15g065700, manes.15g163900, manes.16g092900, manes.17g015200, manes.17g015300, manes.17g015400, manes.17g015500, manes.17g015600, manes.17g077400, manes.18g007900, manes.18g106900, manes.18g126200, manes.18g126300, manes.18g126400, manes.18g138000, manes.s008500, manes.s014200, manes.s016000, manes.s016100, manes.s024000, manes.s042800, manes.s042900, manes.s043000, manes.s043100,
manes.s043200, manes.s043300, manes.s043400, manes.s043500, manes.s048700, manes.s054400, manes.s054500, manes.s054600, manes.s054700, manes.s054800, manes.s054900, manes.s055000, manes.s055100, manes.s055200, manes.s055300, manes.s055400, manes.s057900, manes.s058000, manes.s058100, manes.s058200, manes.s101300, manes.s101500, manes.s104100, manes.s104200, manes.s106700,
manes.s108800, manes.s109400, manes.s110100, manes.s110200, manes.s112000, manes.s112300, manes.s113800

EC_4 lyases (36):
- LOC110599815 (probable aminotransferase ACS12)
- LOC110601097 (pterin-4-alpha-carbinolamine dehydratase 2, mitochondrial)
- LOC110603067 (tryptophan synthase beta chain 1)
- LOC110603068 (tryptophan synthase beta chain 1)
- LOC110603507 (protein STRICTOSIDINE SYNTHASE-LIKE 5)
- LOC110609340 (probable aminotransferase ACS10)
- LOC110610787 (protein STRICTOSIDINE SYNTHASE-LIKE 4)
- LOC110616971 (protein STRICTOSIDINE SYNTHASE-LIKE 10)
- LOC110617640 (probable aminotransferase ACS12)
- LOC110618683 (probable pectate lyase 4)
- LOC110621077 (protein STRICTOSIDINE SYNTHASE-LIKE 2)
- LOC110621324 (enolase 2)
- LOC110621689 (protein STRICTOSIDINE SYNTHASE-LIKE 11)
- LOC110622963 (protein STRICTOSIDINE SYNTHASE-LIKE 10)
- LOC110623577 (probable pectate lyase 4)
- LOC110626750 (protein STRICTOSIDINE SYNTHASE-LIKE 3)
- LOC110627152 (protein STRICTOSIDINE SYNTHASE-LIKE 13)
- LOC110629980 (protein STRICTOSIDINE SYNTHASE-LIKE 10)
- manes.01g143100
- manes.02g017800
- manes.02g086100
- manes.02g086400
- manes.04g039600
- manes.08g138400
- manes.09g060000
- manes.12g066800
- manes.12g148800
- manes.12g148900
- manes.12g149000
- manes.14g033200
- manes.15g078500
- manes.16g054800
- manes.17g036500
- manes.18g102000
- manes.s076000
- manes.s109200

EC_5 isomerases (13):
- LOC110599946 (peptidyl-prolyl cis-trans isomerase CYP28, chloroplastic)
- LOC110607755 (carboxyvinyl-carboxyphosphonate phosphorylmutase, chloroplastic)
- LOC110609320 (xylose isomerase)
- LOC110610515 (peptidyl-prolyl cis-trans isomerase CYP21-4)
- LOC110613388 (peptidyl-prolyl cis-trans isomerase CYP21-4)
- LOC110614646 (peptidyl-prolyl cis-trans isomerase CYP23)
- LOC110618247 (xylose isomerase)
- LOC110620860 (2,3-bisphosphoglycerate-independent phosphoglycerate mutase)
- LOC110623085 (2,3-bisphosphoglycerate-independent phosphoglycerate mutase)
- manes.03g125100
- manes.07g100900
- manes.11g115000
- manes.15g004700

EC_6 ligases (6):
LOC110604580, LOC110608537, LOC110613462, LOC110615712, manes.14g158900, manes.s001600

MapMan bin: Enzyme classification
Identifier: 50
Child terms with annotated genes: Enzyme classification > EC_1 oxidoreductases (529); Enzyme classification > EC_2 transferases (650); Enzyme classification > EC_3 hydrolases (332); Enzyme classification > EC_4 lyases (36); Enzyme classification > EC_5 isomerases (13); Enzyme classification > EC_6 ligases (6)
